UMP biosynthesis via de novo pathway in Limnobaculum zhutongyuii

Class: Pyrimidine metabolism. Proteins placed by automatic annotation (unreviewed entries).

Sub-pathway: (S)-dihydroorotate from bicarbonate
Step 1 of 3: carbamoyl-phosphate synthase (glutamine-hydrolyzing) (EC 6.3.5.5); glutaminase (EC 3.5.1.2). Genes: carA (EKN56_14145, A0A411WMN5)
  hydrogencarbonate + L-glutamine + 2 ATP + H2O = carbamoyl phosphate + L-glutamate + 2 ADP + phosphate + 2 H(+) [RHEA:18633]
  L-glutamine + H2O = L-glutamate + NH4(+) [RHEA:15889]
Step 1 of 3: carbamoyl-phosphate synthase (glutamine-hydrolyzing) (EC 6.3.5.5); carbamoyl-phosphate synthase (ammonia) (EC 6.3.4.16). Genes: carB (EKN56_14140, A0A411WMG8)
  hydrogencarbonate + L-glutamine + 2 ATP + H2O = carbamoyl phosphate + L-glutamate + 2 ADP + phosphate + 2 H(+) [RHEA:18633]
  hydrogencarbonate + NH4(+) + 2 ATP = carbamoyl phosphate + 2 ADP + phosphate + 2 H(+) [RHEA:18029]
Step 2 of 3: aspartate carbamoyltransferase (EC 2.1.3.2). Genes: pyrB (EKN56_04035, A0A411WHF4)
  carbamoyl phosphate + L-aspartate = N-carbamoyl-L-aspartate + phosphate + H(+) [RHEA:20013]
Step 3 of 3: dihydroorotase (EC 3.5.2.3). Genes: pyrC (EKN56_04040, A0A411WHE8)
  (S)-dihydroorotate + H2O = N-carbamoyl-L-aspartate + H(+) [RHEA:24296]

Sub-pathway: orotate from (S)-dihydroorotate (quinone route)
Step 1 of 1: dihydroorotate dehydrogenase (quinone) (EC 1.3.5.2). Genes: pyrD (EKN56_04950, A0A411WHS1)
  (S)-dihydroorotate + a quinone = orotate + a quinol [RHEA:30187]

Sub-pathway: UMP from orotate
Step 1 of 2: orotate phosphoribosyltransferase (EC 2.4.2.10). Genes: pyrE (EKN56_00605, A0A411WFL5)
  orotidine 5'-phosphate + diphosphate = orotate + 5-phospho-alpha-D-ribose 1-diphosphate [RHEA:10380]
Step 2 of 2: orotidine-5'-phosphate decarboxylase (EC 4.1.1.23). Genes: pyrF (EKN56_07130, A0A411WJ18)
  orotidine 5'-phosphate + H(+) = UMP + CO2 [RHEA:11596]
